Organism: Tahibacter aquaticus. Proteins placed by automatic annotation (unreviewed entries).

Sub-pathway: sulfite from sulfate
Step 1 of 3: sulfate adenylyltransferase (EC 2.7.7.4); adenylyl-sulfate kinase (EC 2.7.1.25). Genes: cysC (DFR29_10812, A0A4R6YVB4), cysC (DFR29_106200, A0A4R6YYZ2)
  sulfate + ATP + H(+) = adenosine 5'-phosphosulfate + diphosphate [RHEA:18133]
  adenosine 5'-phosphosulfate + ATP = 3'-phosphoadenylyl sulfate + ADP + H(+) [RHEA:24152]
Step 3 of 3: phosphoadenylyl-sulfate reductase (thioredoxin) (EC 1.8.4.8). Genes: cysH (DFR29_10813, A0A4R6YUY8)
  [thioredoxin]-disulfide + sulfite + adenosine 3',5'-bisphosphate + 2 H(+) = [thioredoxin]-dithiol + 3'-phosphoadenylyl sulfate [RHEA:11724]

Sub-pathway: hydrogen sulfide from sulfite (NADPH route)
Step 1 of 1: assimilatory sulfite reductase (NADPH) (EC 1.8.1.2). Genes: cysI (DFR29_10814, A0A4R6YUU7), DFR29_10815 (A0A4R6YV03)
  hydrogen sulfide + 3 NADP(+) + 3 H2O = sulfite + 3 NADPH + 4 H(+) [RHEA:13801]

Pathway: hydrogen sulfide biosynthesis (sulfur metabolism) in Tahibacter aquaticus.
